Organism: Carica papaya
Source: MapMan bin assignment (PLAZA 5.0)

Genes assigned to this bin (5):
Cpa.g.sc31.41, Cpa.g.sc16.109, Cpa.g.sc9.167, Cpa.g.sc117.28, Cpa.g.sc48.7

MapMan bin: Solute transport > carrier-mediated transport > CPA superfamily > CPA-1 family > proton:cation antiporter (NHX)
Identifier: 24.2.8.1.1
Parent bin: Solute transport > carrier-mediated transport > CPA superfamily > CPA-1 family
